One subsystem of EMBL GEMs Pedobacter ruber DSM 24536, a genome-scale metabolic model of Pedobacter ruber DSM 24536: 7 reactions and 7 genes.
The model file names no subsystems; reactions are grouped by the subsystem or pathway that their identifiers have in BiGG, VMH, KEGG or MetaCyc, so a group may be only a fragment of its pathway.

1. Acetyl CoA C acyltransferase  decanoyl CoA, EC 2.3.1.16
   Acetyl-CoA + Decanoyl CoA <=> 3-Oxododecanoyl-CoA + Coenzyme A  (cytosol)
   Genes: WP_090705779.1

2. Acetyl CoA C acyltransferase  dodecanoyl CoA
   Acetyl-CoA + Dodecanoyl CoA n C120CoA <=> 3-Oxotetradecanoyl-CoA + Coenzyme A  (cytosol)
   Genes: WP_090705779.1

3. Acyl CoA dehydrogenase  2 methylbutnoyl CoA, EC 1.3.99.2
   O2 + 2 2-Methylbutanoyl-CoA => 2 H2O + 2 Trans-2-Methylbut-2-enoyl-CoA  (cytosol)
   Genes: WP_090701102.1 or WP_090705775.1

4. Acyl CoA dehydrogenase  decanoyl CoA, EC 1.1.1, 1.3.99.3
   Nicotinamide adenine dinucleotide + Decanoyl CoA <=> Trans-Dec-2-enoyl-CoA + H+ + Nicotinamide adenine dinucleotide - reduced  (cytosol)
   Genes: WP_090701102.1 or WP_090702566.1

5. Acyl CoA dehydrogenase  dodecanoyl CoA
   Nicotinamide adenine dinucleotide + Dodecanoyl CoA n C120CoA <=> H+ + Nicotinamide adenine dinucleotide - reduced + Trans Dodec 2 enoyl CoA  (cytosol)
   Genes: WP_090701102.1 or WP_090702566.1

6. 3 hydroxyacyl CoA dehydrogenase
   Nicotinamide adenine dinucleotide + 3-Hydroxy-2-methylpropanoate => H+ + Nicotinamide adenine dinucleotide - reduced + S Methylmalonate semialdehyde  (cytosol)
   Genes: WP_090705839.1

7. B-ketoacyl synthetase (n-C14:0), EC 2.3.1.41
   Acetyl-CoA + 17 H+ + 6 Malonyl-CoA + 12 Nicotinamide adenine dinucleotide phosphate - reduced => 6 CO2 + 7 Coenzyme A + 5 H2O + 12 Nicotinamide adenine dinucleotide phosphate + Tetradecanoate (n-C14:0)  (cytosol)
   Genes: WP_090700041.1 and WP_090702813.1

Genes: WP_090705779.1, WP_090701102.1, WP_090705775.1, WP_090702566.1, WP_090705839.1, WP_090700041.1, WP_090702813.1

Subsystem: Lipids